# Cellular respiration > tricarboxylic acid cycle > succinate dehydrogenase complex > components > component SDH7

Organism: Lactuca sativa
Source: MapMan bin assignment (PLAZA 5.0)

Genes assigned to this bin (1):
- Lsat_1_v5_gn_4_72681

Identifier: 2.3.6.1.7
Parent bin: Cellular respiration > tricarboxylic acid cycle > succinate dehydrogenase complex > components
